A KEGG organism pathway
Organism: Rhizobium binxianense (Prokaryotes > Bacteria > Alphaproteobacteria > Rhizobium)
The steps and any description are KEGG's general ones. This genome's genes are matched to them by orthology.

Reaction sequence 1:
1) Acetyl-[acyl-carrier protein] + Malonyl-[acyl-carrier protein] => Acetoacetyl-[acp]. Acetyl-[acyl-carrier protein] + Malonyl-[acyl-carrier protein] <=> Acetoacetyl-[acp] + CO2 + Acyl-carrier protein (R04355, EC 2.3.1.179, 2.3.1.41). Catalysed by 3-oxoacyl-[acyl-carrier-protein] synthase I: fabB (PO860_20850); 3-oxoacyl-[acyl-carrier-protein] synthase II: fabF (PO860_05465), fabF (PO860_09035), PO860_10875, PO860_10880.
2) Acetoacetyl-[acp] <=> (3R)-3-Hydroxybutanoyl-[acyl-carrier protein]. (3R)-3-Hydroxybutanoyl-[acyl-carrier protein] + NADP+ <=> Acetoacetyl-[acp] + NADPH + H+ (R04533, EC 1.1.1.100). Catalysed by 3-oxoacyl-[acyl-carrier protein] reductase: PO860_03525, PO860_04805, fabG (PO860_05455), PO860_16015, PO860_18870.
3) (3R)-3-Hydroxybutanoyl-[acyl-carrier protein] <=> But-2-enoyl-[acyl-carrier protein]. (3R)-3-Hydroxybutanoyl-[acyl-carrier protein] <=> But-2-enoyl-[acyl-carrier protein] + H2O (R04428, EC 4.2.1.59). Catalysed by 3-hydroxyacyl-[acyl-carrier protein] dehydratase / trans-2-decenoyl-[acyl-carrier protein] isomerase: fabA (PO860_20845); 3-hydroxyacyl-[acyl-carrier-protein] dehydratase: fabZ (PO860_08330), PO860_10885.
4) But-2-enoyl-[acyl-carrier protein] <=> Butyryl-[acp]. Butyryl-[acp] + NAD+ <=> But-2-enoyl-[acyl-carrier protein] + NADH + H+ (R04429, EC 1.3.1.9). Catalysed by enoyl-[acyl-carrier protein] reductase I: fabI (PO860_02945), fabI (PO860_20855). Alternatively: Butyryl-[acp] + NADP+ <=> But-2-enoyl-[acyl-carrier protein] + NADPH + H+ (R04430, EC 1.3.1.10). Catalysed by enoyl-[acyl-carrier protein] reductase I: fabI.
5) Butyryl-[acp] + Malonyl-[acyl-carrier protein] => 3-Oxohexanoyl-[acp]. Butyryl-[acp] + Malonyl-[acyl-carrier protein] <=> 3-Oxohexanoyl-[acp] + CO2 + Acyl-carrier protein (R04952, EC 2.3.1.179, 2.3.1.41). Catalysed by 3-oxoacyl-[acyl-carrier-protein] synthase I: fabB; 3-oxoacyl-[acyl-carrier-protein] synthase II: fabF, PO860_10875, PO860_10880.
6) 3-Oxohexanoyl-[acp] <=> (3R)-3-Hydroxyhexanoyl-[acyl-carrier protein]. (3R)-3-Hydroxyhexanoyl-[acyl-carrier protein] + NADP+ <=> 3-Oxohexanoyl-[acp] + NADPH + H+ (R04953, EC 1.1.1.100). Catalysed by 3-oxoacyl-[acyl-carrier protein] reductase: PO860_03525, PO860_04805, fabG, PO860_16015, PO860_18870.
7) (3R)-3-Hydroxyhexanoyl-[acyl-carrier protein] <=> trans-Hex-2-enoyl-[acp]. (3R)-3-Hydroxyhexanoyl-[acyl-carrier protein] <=> trans-Hex-2-enoyl-[acp] + H2O (R04954, EC 4.2.1.59). Catalysed by 3-hydroxyacyl-[acyl-carrier protein] dehydratase / trans-2-decenoyl-[acyl-carrier protein] isomerase: fabA; 3-hydroxyacyl-[acyl-carrier-protein] dehydratase: fabZ, PO860_10885.
8) trans-Hex-2-enoyl-[acp] <=> Hexanoyl-[acp]. Hexanoyl-[acp] + NAD+ <=> trans-Hex-2-enoyl-[acp] + NADH + H+ (R04955, EC 1.3.1.9). Catalysed by enoyl-[acyl-carrier protein] reductase I: fabI. Alternatively: Hexanoyl-[acp] + NADP+ <=> trans-Hex-2-enoyl-[acp] + NADPH + H+ (R04956, EC 1.3.1.10). Catalysed by enoyl-[acyl-carrier protein] reductase I: fabI.
9) Hexanoyl-[acp] + Malonyl-[acyl-carrier protein] => 3-Oxooctanoyl-[acp]. Hexanoyl-[acp] + Malonyl-[acyl-carrier protein] <=> 3-Oxooctanoyl-[acp] + CO2 + Acyl-carrier protein (R04957, EC 2.3.1.179, 2.3.1.41). Catalysed by 3-oxoacyl-[acyl-carrier-protein] synthase I: fabB; 3-oxoacyl-[acyl-carrier-protein] synthase II: fabF, PO860_10875, PO860_10880.
10) 3-Oxooctanoyl-[acp] <=> (3R)-3-Hydroxyoctanoyl-[acyl-carrier protein]. (3R)-3-Hydroxyoctanoyl-[acyl-carrier protein] + NADP+ <=> 3-Oxooctanoyl-[acp] + NADPH + H+ (R04536, EC 1.1.1.100). Catalysed by 3-oxoacyl-[acyl-carrier protein] reductase: PO860_03525, PO860_04805, fabG, PO860_16015, PO860_18870.
11) (3R)-3-Hydroxyoctanoyl-[acyl-carrier protein] <=> trans-Oct-2-enoyl-[acp]. (3R)-3-Hydroxyoctanoyl-[acyl-carrier protein] <=> trans-Oct-2-enoyl-[acp] + H2O (R04537, EC 4.2.1.59). Catalysed by 3-hydroxyacyl-[acyl-carrier protein] dehydratase / trans-2-decenoyl-[acyl-carrier protein] isomerase: fabA; 3-hydroxyacyl-[acyl-carrier-protein] dehydratase: fabZ, PO860_10885.
12) trans-Oct-2-enoyl-[acp] <=> Octanoyl-[acp]. Octanoyl-[acp] + NAD+ <=> trans-Oct-2-enoyl-[acp] + NADH + H+ (R04958, EC 1.3.1.9). Catalysed by enoyl-[acyl-carrier protein] reductase I: fabI. Alternatively: Octanoyl-[acp] + NADP+ <=> trans-Oct-2-enoyl-[acp] + NADPH + H+ (R04959, EC 1.3.1.10). Catalysed by enoyl-[acyl-carrier protein] reductase I: fabI.
13) Octanoyl-[acp] + Malonyl-[acyl-carrier protein] => 3-Oxodecanoyl-[acp]. Octanoyl-[acp] + Malonyl-[acyl-carrier protein] <=> 3-Oxodecanoyl-[acp] + CO2 + Acyl-carrier protein (R04960, EC 2.3.1.179, 2.3.1.41). Catalysed by 3-oxoacyl-[acyl-carrier-protein] synthase I: fabB; 3-oxoacyl-[acyl-carrier-protein] synthase II: fabF, PO860_10875, PO860_10880.
14) 3-Oxodecanoyl-[acp] <=> (3R)-3-Hydroxydecanoyl-[acyl-carrier protein]. (3R)-3-Hydroxydecanoyl-[acyl-carrier protein] + NADP+ <=> 3-Oxodecanoyl-[acp] + NADPH (R04534, EC 1.1.1.100). Catalysed by 3-oxoacyl-[acyl-carrier protein] reductase: PO860_03525, PO860_04805, fabG, PO860_16015, PO860_18870.
15) (3R)-3-Hydroxydecanoyl-[acyl-carrier protein] <=> trans-Dec-2-enoyl-[acp]. (3R)-3-Hydroxydecanoyl-[acyl-carrier protein] <=> trans-Dec-2-enoyl-[acp] + H2O (R04535, EC 4.2.1.59). Catalysed by 3-hydroxyacyl-[acyl-carrier protein] dehydratase / trans-2-decenoyl-[acyl-carrier protein] isomerase: fabA; 3-hydroxyacyl-[acyl-carrier-protein] dehydratase: fabZ, PO860_10885.
16) trans-Dec-2-enoyl-[acp] <=> Decanoyl-[acp]. Decanoyl-[acp] + NAD+ <=> trans-Dec-2-enoyl-[acp] + NADH + H+ (R04961, EC 1.3.1.9). Catalysed by enoyl-[acyl-carrier protein] reductase I: fabI. Alternatively: Decanoyl-[acp] + NADP+ <=> trans-Dec-2-enoyl-[acp] + NADPH + H+ (R04962, EC 1.3.1.10). Catalysed by enoyl-[acyl-carrier protein] reductase I: fabI.
17) Decanoyl-[acp] + Malonyl-[acyl-carrier protein] => 3-Oxododecanoyl-[acp]. Decanoyl-[acp] + Malonyl-[acyl-carrier protein] <=> 3-Oxododecanoyl-[acp] + CO2 + Acyl-carrier protein (R04963, EC 2.3.1.179, 2.3.1.41). Catalysed by 3-oxoacyl-[acyl-carrier-protein] synthase I: fabB; 3-oxoacyl-[acyl-carrier-protein] synthase II: fabF, PO860_10875, PO860_10880.
18) 3-Oxododecanoyl-[acp] <=> (3R)-3-Hydroxydodecanoyl-[acyl-carrier protein]. (3R)-3-Hydroxydodecanoyl-[acyl-carrier protein] + NADP+ <=> 3-Oxododecanoyl-[acp] + NADPH + H+ (R04964, EC 1.1.1.100). Catalysed by 3-oxoacyl-[acyl-carrier protein] reductase: PO860_03525, PO860_04805, fabG, PO860_16015, PO860_18870.
19) (3R)-3-Hydroxydodecanoyl-[acyl-carrier protein] <=> trans-Dodec-2-enoyl-[acp]. (3R)-3-Hydroxydodecanoyl-[acyl-carrier protein] <=> trans-Dodec-2-enoyl-[acp] + H2O (R04965, EC 4.2.1.59). Catalysed by 3-hydroxyacyl-[acyl-carrier protein] dehydratase / trans-2-decenoyl-[acyl-carrier protein] isomerase: fabA; 3-hydroxyacyl-[acyl-carrier-protein] dehydratase: fabZ, PO860_10885.
20) trans-Dodec-2-enoyl-[acp] <=> Dodecanoyl-[acyl-carrier protein]. Dodecanoyl-[acyl-carrier protein] + NAD+ <=> trans-Dodec-2-enoyl-[acp] + NADH + H+ (R04724, EC 1.3.1.9). Catalysed by enoyl-[acyl-carrier protein] reductase I: fabI. Alternatively: Dodecanoyl-[acyl-carrier protein] + NADP+ <=> trans-Dodec-2-enoyl-[acp] + NADPH + H+ (R04725, EC 1.3.1.10). Catalysed by enoyl-[acyl-carrier protein] reductase I: fabI.
21) Dodecanoyl-[acyl-carrier protein] + Malonyl-[acyl-carrier protein] => 3-Oxotetradecanoyl-[acp]. Dodecanoyl-[acyl-carrier protein] + Malonyl-[acyl-carrier protein] <=> 3-Oxotetradecanoyl-[acp] + CO2 + Acyl-carrier protein (R04726, EC 2.3.1.179, 2.3.1.41). Catalysed by 3-oxoacyl-[acyl-carrier-protein] synthase I: fabB; 3-oxoacyl-[acyl-carrier-protein] synthase II: fabF, PO860_10875, PO860_10880.
22) 3-Oxotetradecanoyl-[acp] <=> (3R)-3-Hydroxytetradecanoyl-[acyl-carrier protein]. (3R)-3-Hydroxytetradecanoyl-[acyl-carrier protein] + NADP+ <=> 3-Oxotetradecanoyl-[acp] + NADPH + H+ (R04566, EC 1.1.1.100). Catalysed by 3-oxoacyl-[acyl-carrier protein] reductase: PO860_03525, PO860_04805, fabG, PO860_16015, PO860_18870.
23) (3R)-3-Hydroxytetradecanoyl-[acyl-carrier protein] <=> trans-Tetradec-2-enoyl-[acp]. (3R)-3-Hydroxytetradecanoyl-[acyl-carrier protein] <=> trans-Tetradec-2-enoyl-[acp] + H2O (R04568, EC 4.2.1.59). Catalysed by 3-hydroxyacyl-[acyl-carrier protein] dehydratase / trans-2-decenoyl-[acyl-carrier protein] isomerase: fabA; 3-hydroxyacyl-[acyl-carrier-protein] dehydratase: fabZ, PO860_10885.
24) trans-Tetradec-2-enoyl-[acp] <=> Tetradecanoyl-[acp]. Tetradecanoyl-[acp] + NAD+ <=> trans-Tetradec-2-enoyl-[acp] + NADH + H+ (R04966, EC 1.3.1.9). Catalysed by enoyl-[acyl-carrier protein] reductase I: fabI. Alternatively: Tetradecanoyl-[acp] + NADP+ <=> trans-Tetradec-2-enoyl-[acp] + NADPH + H+ (R04967, EC 1.3.1.10). Catalysed by enoyl-[acyl-carrier protein] reductase I: fabI.
25) Tetradecanoyl-[acp] + Malonyl-[acyl-carrier protein] => 3-Oxohexadecanoyl-[acp]. Tetradecanoyl-[acp] + Malonyl-[acyl-carrier protein] <=> 3-Oxohexadecanoyl-[acp] + CO2 + Acyl-carrier protein (R04968, EC 2.3.1.179, 2.3.1.41). Catalysed by 3-oxoacyl-[acyl-carrier-protein] synthase I: fabB; 3-oxoacyl-[acyl-carrier-protein] synthase II: fabF, PO860_10875, PO860_10880.
26) 3-Oxohexadecanoyl-[acp] <=> (3R)-3-Hydroxypalmitoyl-[acyl-carrier protein]. (3R)-3-Hydroxypalmitoyl-[acyl-carrier protein] + NADP+ <=> 3-Oxohexadecanoyl-[acp] + NADPH + H+ (R04543, EC 1.1.1.100). Catalysed by 3-oxoacyl-[acyl-carrier protein] reductase: PO860_03525, PO860_04805, fabG, PO860_16015, PO860_18870.
27) (3R)-3-Hydroxypalmitoyl-[acyl-carrier protein] <=> trans-Hexadec-2-enoyl-[acp]. (3R)-3-Hydroxypalmitoyl-[acyl-carrier protein] <=> trans-Hexadec-2-enoyl-[acp] + H2O (R04544, EC 4.2.1.59). Catalysed by 3-hydroxyacyl-[acyl-carrier protein] dehydratase / trans-2-decenoyl-[acyl-carrier protein] isomerase: fabA; 3-hydroxyacyl-[acyl-carrier-protein] dehydratase: fabZ, PO860_10885.
28) trans-Hexadec-2-enoyl-[acp] <=> Hexadecanoyl-[acp]. Hexadecanoyl-[acp] + NAD+ <=> trans-Hexadec-2-enoyl-[acp] + NADH + H+ (R04969, EC 1.3.1.9). Catalysed by enoyl-[acyl-carrier protein] reductase I: fabI. Alternatively: Hexadecanoyl-[acp] + NADP+ <=> trans-Hexadec-2-enoyl-[acp] + NADPH + H+ (R04970, EC 1.3.1.10). Catalysed by enoyl-[acyl-carrier protein] reductase I: fabI.

Reaction sequence 2 (genes listed for only part of it):
1) Acetyl-CoA <=> Malonyl-CoA. ATP + Acetyl-CoA + HCO3- <=> ADP + Orthophosphate + Malonyl-CoA (R00742, EC 6.4.1.2). Catalysed by acetyl-CoA carboxylase, biotin carboxylase subunit: accC (PO860_07710); acetyl-CoA carboxylase carboxyl transferase subunit alpha: PO860_18680; acetyl-CoA carboxylase carboxyl transferase subunit beta: accD (PO860_20385); acetyl-CoA carboxylase biotin carboxyl carrier protein: accB (PO860_07715).
2) Malonyl-CoA => Malonyl-[acyl-carrier protein]. Malonyl-CoA + Acyl-carrier protein <=> CoA + Malonyl-[acyl-carrier protein] (R01626, EC 2.3.1.39). Catalysed by [acyl-carrier-protein] S-malonyltransferase: fabD (PO860_05450).
3) From the substrate of step 1: Acetyl-CoA => Acetyl-[acyl-carrier protein]. Reaction R01624. No gene is listed for this step.
4) Acetyl-[acyl-carrier protein] + Malonyl-[acyl-carrier protein] => Acetoacetyl-[acp]. Reaction R04355 (fabB, fabF, PO860_10875, PO860_10880), as in step 1 of reaction sequence 1.
- Alternative to steps 3-4: Acetyl-CoA + Malonyl-[acyl-carrier protein] => Acetoacetyl-[acp]. Acetyl-CoA + Malonyl-[acyl-carrier protein] <=> Acetoacetyl-[acp] + CoA + CO2 (R10707, EC 2.3.1.180). Catalysed by 3-oxoacyl-[acyl-carrier-protein] synthase III: PO860_05840.

Further reactions:
- Hexadecanoic acid => Palmitoyl-CoA. ATP + Hexadecanoic acid + CoA <=> AMP + Palmitoyl-CoA + Diphosphate (R01280, EC 6.2.1.3). Catalysed by long-chain-fatty-acid---CoA ligase: PO860_00680.
- Acyl-[acyl-carrier protein] + Malonyl-[acyl-carrier protein] => 3-Oxoacyl-[acyl-carrier protein]. Acyl-[acyl-carrier protein] + Malonyl-[acyl-carrier protein] <=> 3-Oxoacyl-[acyl-carrier protein] + CO2 + Acyl-carrier protein (R02768, EC 2.3.1.179, 2.3.1.41). Catalysed by 3-oxoacyl-[acyl-carrier-protein] synthase I: fabB; 3-oxoacyl-[acyl-carrier-protein] synthase II: fabF, PO860_10875, PO860_10880.
- 3-Oxoacyl-[acyl-carrier protein] <=> (3R)-3-Hydroxyacyl-[acyl-carrier protein]. (3R)-3-Hydroxyacyl-[acyl-carrier protein] + NADP+ <=> 3-Oxoacyl-[acyl-carrier protein] + NADPH + H+ (R02767, EC 1.1.1.100). Catalysed by 3-oxoacyl-[acyl-carrier protein] reductase: PO860_03525, PO860_04805, fabG, PO860_16015, PO860_18870.
- (3R)-3-Hydroxyacyl-[acyl-carrier protein] <=> trans-2,3-Dehydroacyl-[acyl-carrier protein]. (3R)-3-Hydroxyacyl-[acyl-carrier protein] <=> trans-2,3-Dehydroacyl-[acyl-carrier protein] + H2O (R10208, EC 4.2.1.59). Catalysed by 3-hydroxyacyl-[acyl-carrier protein] dehydratase / trans-2-decenoyl-[acyl-carrier protein] isomerase: fabA; 3-hydroxyacyl-[acyl-carrier-protein] dehydratase: fabZ, PO860_10885.
- trans-2,3-Dehydroacyl-[acyl-carrier protein] <=> Acyl-[acyl-carrier protein]. Acyl-[acyl-carrier protein] + NAD+ <=> trans-2,3-Dehydroacyl-[acyl-carrier protein] + NADH + H+ (R01403, EC 1.3.1.9). Catalysed by enoyl-[acyl-carrier protein] reductase I: fabI.
- trans-2,3-Dehydroacyl-[acyl-carrier protein] <=> Acyl-[acyl-carrier protein]. Acyl-[acyl-carrier protein] + NADP+ <=> trans-2,3-Dehydroacyl-[acyl-carrier protein] + NADPH + H+ (R01404, EC 1.3.1.10). Catalysed by enoyl-[acyl-carrier protein] reductase I: fabI.
- Hexadecanoyl-[acp] + Malonyl-[acyl-carrier protein] => 3-Oxostearoyl-[acp]. Hexadecanoyl-[acp] + Malonyl-[acyl-carrier protein] <=> 3-Oxostearoyl-[acp] + Acyl-carrier protein + CO2 (R07762, EC 2.3.1.179, 2.3.1.41). Catalysed by 3-oxoacyl-[acyl-carrier-protein] synthase I: fabB; 3-oxoacyl-[acyl-carrier-protein] synthase II: fabF, PO860_10875, PO860_10880.
- 3-Oxostearoyl-[acp] <=> (3R)-3-Hydroxyoctadecanoyl-[acyl-carrier protein]. 3-Oxostearoyl-[acp] + NADPH + H+ <=> (3R)-3-Hydroxyoctadecanoyl-[acyl-carrier protein] + NADP+ (R07763, EC 1.1.1.100). Catalysed by 3-oxoacyl-[acyl-carrier protein] reductase: PO860_03525, PO860_04805, fabG, PO860_16015, PO860_18870.
- (3R)-3-Hydroxyoctadecanoyl-[acyl-carrier protein] <=> (2E)-Octadecenoyl-[acp]. (3R)-3-Hydroxyoctadecanoyl-[acyl-carrier protein] <=> (2E)-Octadecenoyl-[acp] + H2O (R07764, EC 2.3.1.-, 4.2.1.-). Catalysed by 3-hydroxyacyl-[acyl-carrier-protein] dehydratase: fabZ, PO860_10885.
- (2E)-Octadecenoyl-[acp] <=> Octadecanoyl-[acyl-carrier protein]. (2E)-Octadecenoyl-[acp] + NADH + H+ <=> Octadecanoyl-[acyl-carrier protein] + NAD+ (R07765, EC 1.3.1.9). Catalysed by enoyl-[acyl-carrier protein] reductase I: fabI.
- trans-Dec-2-enoyl-[acp] <=> cis-Dec-3-enoyl-[acp] (R07639, EC 5.3.3.14). Catalysed by 3-hydroxyacyl-[acyl-carrier protein] dehydratase / trans-2-decenoyl-[acyl-carrier protein] isomerase: fabA.
- Long-chain fatty acid => Long-chain acyl-CoA. ATP + Long-chain fatty acid + CoA <=> AMP + Diphosphate + Long-chain acyl-CoA (R00390, EC 6.2.1.3). Catalysed by long-chain-fatty-acid---CoA ligase: PO860_00680.

Other genes on the map:
- PO860_05460: acyl carrier protein [K02078]

Name of this pathway: Fatty acid biosynthesis - Rhizobium binxianense
KEGG pathway rbin00061
Class: Metabolism > Lipid metabolism

Modules complete in this genome:
- beta-Oxidation, acyl-CoA synthesis (M00086)
- Fatty acid biosynthesis, initiation (M00082)
- Fatty acid biosynthesis, elongation (M00083)
